Organism: Cladophialophora immunda. Proteins placed by automatic annotation (unreviewed entries).

Sub-pathway: chorismate from D-erythrose 4-phosphate and phosphoenolpyruvate
Step 1 of 7: 3-deoxy-7-phosphoheptulonate synthase (EC 2.5.1.54). Genes: PV07_06062 (A0A0D2AYE5)
  D-erythrose 4-phosphate + phosphoenolpyruvate + H2O = 7-phospho-2-dehydro-3-deoxy-D-arabino-heptonate + phosphate [RHEA:14717]
Step 6 of 7: 3-phosphoshikimate 1-carboxyvinyltransferase (EC 2.5.1.19); 3-dehydroquinate synthase (EC 4.2.3.4); 3-dehydroquinate dehydratase (EC 4.2.1.10); shikimate dehydrogenase (NADP(+)) (EC 1.1.1.25); shikimate kinase (EC 2.7.1.71). Genes: PV07_11793 (A0A0D1Z7L4)
  3-phosphoshikimate + phosphoenolpyruvate = 5-O-(1-carboxyvinyl)-3-phosphoshikimate + phosphate [RHEA:21256]
  7-phospho-2-dehydro-3-deoxy-D-arabino-heptonate = 3-dehydroquinate + phosphate [RHEA:21968]
  3-dehydroquinate = 3-dehydroshikimate + H2O [RHEA:21096]
  shikimate + NADP(+) = 3-dehydroshikimate + NADPH + H(+) [RHEA:17737]
  shikimate + ATP = 3-phosphoshikimate + ADP + H(+) [RHEA:13121]
Step 7 of 7: chorismate synthase (EC 4.2.3.5). Genes: PV07_03028 (A0A0D2CMU2)
  5-O-(1-carboxyvinyl)-3-phosphoshikimate = chorismate + phosphate [RHEA:21020]

Not placed at a step:
Other members. Genes: PV07_07502 (A0A0D2CBL4)

Pathway: chorismate biosynthesis (metabolic intermediate biosynthesis) in Cladophialophora immunda.
